RNA polymerase II transcribes snRNA genes

Organism: Schizosaccharomyces pombe
Source: Reactome R-SPO-6807505; GO: snRNA transcription by RNA polymerase II (GO:0042795)

Inferred computationally, by protein orthology, from the curated human pathway; names of forms and residue numbers follow that pathway's proteins.

Evidence (PubMed): 18442490, 3837185, 23932780, 22622228, 25882383, 18378697, 18631122, 24097444, 18482001, 20659008, 11390411, 6201719

Parent pathway: RNA Polymerase II Transcription

Steps:

Step 1. CDK7 phosphorylates serine-5 and serine-7 of heptad repeats in C-terminal domain of RNA polymerase II at snRNA promoter
Inputs: RNA polymerase II (unphosphorylated):Initiation factors at promoter of snRNA gene + 14 ATP
Outputs: 14 ADP + RNA polymerase II (phosphoserine-5,7):Initiation factors:CDK7:snRNA gene
Takes place in: nucleoplasm
Catalysed by: RNA polymerase II (unphosphorylated):Initiation factors at promoter of snRNA gene, protein serine/threonine kinase activity (active unit: CDK7 (crk1)) (EC 2.7.11.-)
Where:
  RNA polymerase II (unphosphorylated):Initiation factors at promoter of snRNA gene = complex of RNA polymerase II (unphosphorylated):Initiation factors, SNAPc:POU2F1,2:SP1:ZNF143:snRNA gene
  RNA polymerase II (unphosphorylated):Initiation factors = complex of tbp1, P-TEFb complex, TFIIF, snTAFc, RNA Polymerase II holoenzyme complex (unphosphorylated), GTF2B (sua7), CDK7 (crk1), TFIIA, TFIIE
  P-TEFb complex = complex of CCNT1,CCNT2,CCNK, CDK9
  CCNT1,CCNT2,CCNK = any of Homologues of CCNK, Homologues of CCNT1, pch1(1-730)
  Homologues of CCNK = any of lsc1(1-580), pch1(1-580)
  Homologues of CCNT1 = any of lsc1(1-726), pch1(1-726)
  TFIIF = complex of tfg2, tfg1
  snTAFc = complex of TAF11, TAF9, Ghost homologue of TAF8, Homologues of TAF5, TAF6, TAF13
  Homologues of TAF5 = any of TAF5, taf73(1-800)
  RNA Polymerase II holoenzyme complex (unphosphorylated) = complex of rpb8, POLR2A (rpb1), rpb5, rpb3, rpb6, rpb4, POLR2I (rpb9), rpb7, POLR2K (rpc10), POLR2L (rpb10), rpb11, POLR2B (rpb2)
  TFIIA = complex of toa1(275-376), toa2, toa1(1-274)
  TFIIE = complex of tfa1, tfa2
  SNAPc:POU2F1,2:SP1:ZNF143:snRNA gene = complex of POU2F1,2:SP1:ZNF143:snRNA gene, SNAPc
  POU2F1,2:SP1:ZNF143:snRNA gene = complex of Ghost homologue of POU2F1,2, Ghost homologue of U1,U2,U4,U4atac,U5,U11,U12 gene, Ghost homologue of ZNF143, Ghost homologue of SP1
  SNAPc = complex of Ghost homologue of SNAPC1, Ghost homologue of SNAPC3, Ghost homologue of SNAPC4, Ghost homologue of SNAPC2, Ghost homologue of SNAPC5
  RNA polymerase II (phosphoserine-5,7):Initiation factors:CDK7:snRNA gene = complex of RNA Polymerase II holoenzyme complex (p-Ser5,7 CTD), Initiation factors:CDK7:snRNA gene
  RNA Polymerase II holoenzyme complex (p-Ser5,7 CTD) = complex of rpb8, rpb5, rpb3, rpb6, rpb4, p-S5,S7(CTD)-POLR2A (rpb1), POLR2I (rpb9), rpb7, POLR2K (rpc10), POLR2L (rpb10), rpb11, POLR2B (rpb2)
  p-S5,S7(CTD)-POLR2A (rpb1): with O-phospho-L-serine at 1843, O-phospho-L-serine at 1845, O-phospho-L-serine at 1850, O-phospho-L-serine at 1857, O-phospho-L-serine at 1864, O-phospho-L-serine at 1871, O-phospho-L-serine at 1878, O-phospho-L-serine at 1892, O-phospho-L-serine at 1899, O-phospho-L-serine at 1906, O-phospho-L-serine at 1913, O-phospho-L-serine at 1920, O-phospho-L-serine at 1927, O-phospho-L-serine at 1934
  Initiation factors:CDK7:snRNA gene = complex of tbp1, P-TEFb complex, TFIIF, snTAFc, GTF2B (sua7), CDK7 (crk1), TFIIA, TFIIE, SNAPc:POU2F1,2:SP1:ZNF143:snRNA gene
Evidence (PubMed): 18079403, 14701755, 12574128, 19667075, 20457598

Genes (30): cdk9, crk1, lsc1, pch1, rpb1, rpb10, rpb11, rpb2, rpb3, rpb4, rpb5, rpb6, rpb7, rpb8, rpb9, rpc10, sua7, taf11, taf13, taf5, taf6, taf73, taf9, tbp1, tfa1, tfa2, tfg1, tfg2, toa1, toa2